Organism: Sorghum bicolor
Source: SorghumBicolorCyc table of 20230103 (computationally predicted pathway/genome database)

Steps:
1. (2E,6E)-farnesyl diphosphate => (+)-(R)-germacrene-A + diphosphate (EC 4.2.3.23)
   no enzyme is linked to this step in the database
2. (+)-(R)-germacrene-A + dioxygen + a reduced [NADPH-hemoprotein reductase] => germacra-1(10),4,11(13)-trien-12-ol + H2O + an oxidized [NADPH-hemoprotein reductase]
   enzyme: germacrene A oxidase, encoded by Sobic.009G064400
3. germacra-1(10),4,11(13)-trien-12-ol + a reduced [NADPH-hemoprotein reductase] + dioxygen => germacra-1(10),4,11(13)-trien-12-al + an oxidized [NADPH-hemoprotein reductase] + 2 H2O
   enzyme: germacrene A oxidase, encoded by Sobic.009G064400
4. germacra-1(10),4,11(13)-trien-12-al + dioxygen + a reduced [NADPH-hemoprotein reductase] => germacrene acid + an oxidized [NADPH-hemoprotein reductase] + H2O + H+
   enzyme: germacrene A alcohol dehydrogenase, encoded by Sobic.009G064400
5. germacrene acid + a reduced [NADPH-hemoprotein reductase] + dioxygen => 6α-hydroxy-germacra-1(10),4,11(13)-trien-12-oate + an oxidized [NADPH-hemoprotein reductase] + H2O
   enzyme: enzyme, encoded by Sobic.009G196700, Sobic.005G211400, Sobic.006G121800
6. 6α-hydroxy-germacra-1(10),4,11(13)-trien-12-oate + H+ => costunolide + H2O (spontaneous)
7. germacrene acid + a reduced [NADPH-hemoprotein reductase] + dioxygen => 8α-hydroxy-germacra-1(10),4,11(13)-trien-12-oate + an oxidized [NADPH-hemoprotein reductase] + H2O
   no enzyme is linked to this step in the database
   follows step 4
8. 8α-hydroxy-germacra-1(10),4,11(13)-trien-12-oate + H+ => 8-epi-inunolide + H2O (spontaneous)
9. germacrene acid + a reduced [NADPH-hemoprotein reductase] + dioxygen => 8β-hydroxy-germacra-1(10),4,11(13)-trien-12-oate + an oxidized [NADPH-hemoprotein reductase] + H2O (EC 1.14.14.168)
   enzyme: germacrene A acid 8β-hydroxylase, encoded by Sobic.009G172800
   follows step 4
10. 8β-hydroxy-germacra-1(10),4,11(13)-trien-12-oate + H+ => inunolide + H2O
   no enzyme is linked to this step in the database

Genes (5): Sobic.009G064400, Sobic.009G196700, Sobic.005G211400, Sobic.006G121800, Sobic.009G172800

Pathway name: costunolide biosynthesis

Identifier: PWY-6540
Pathway class: Sesquiterpene Lactone Biosynthesis
Expected taxonomic range: Viridiplantae; cellular organisms
Expected taxonomic range: Viridiplantae; cellular organisms
References: PMID 12127586, 12011356, 11299372, 20351109

Summary (from the reference record of this pathway):
Chicory roots contain a number of bitter-tasting compounds called sesquiterpene lactones which are postulated to originate from a common germacranolide, (+)-costunolide. Sesquiterpenoid lactones are a major class of plant secondary metabolites mainly found in Asteraceae. The sesquiterpene lactones in chicory act as antifeedants towards insects and also suspected to act as antifungal and antibacterial agents. Several thousand sesquiterpenoid lactones are known, all of them contain either guaiane, eudesmane, or a germacrane structure of which (+)-costunolide is structurally the simplest and is generally accepted as the parent compound of guaianolides, eudesmanolides, or germacranolides [PMID 12011356]. Cichorium intybus roots are baked, ground and used as a coffee additive or substitute during times of coffee unavailability. Chicory leaves are used in Mediterranean cuisine, known as Belgium endive or French endive. Most of the enzymatic steps of costunolide biosynthesis I have been experimentally proven, and the cloning of the respective genes are underway [PMID 12011356], [PMID 11299372]. In Chicory the most abundant lactones are guaianolides called lactucin and lactucopicrin. The biosynthesis of lactucin is suggested to occur via the (+)-costunolide pathway. costunolide biosynthesis II pathway differs from costunolide biosynthesis I as three of its steps are catalyzed by the same enzyme namely, germacrene A oxidase (GAO1). This pathway is evolutionarily conserved in the three main subfamilies of Asteraceae as well as the basal phyllogenetic species; Barnadesia spinosa. The authors demonstrated the capacity of GAO1 enzymes to catalyze the non-natural substrate amphordiene to artemisinic acid. The amorphodiene oxidase enzyme showed little activity towards the oxidation of germacrene A, indicating that the ancestral GAO1 retained catalytic plasticity, where as the diverged AMO1 had lost that capacity [PMID 20351109].
